Fusobacterium polymorphum KCOM1257
==================================

Carbohydrate-active enzymes of this genome, by CAZy family (locus or protein name [GenBank protein]).
Taxonomy ID: 76857
Lineage: cellular organisms; Bacteria; Fusobacteriati; Fusobacteriota; Fusobacteriia; Fusobacteriales; Fusobacteriaceae; Fusobacterium
Glycoside Hydrolases (GH) in 5 proteins; GlycosylTransferases (GT) in 25 proteins; Carbohydrate Esterases (CE) in 5 proteins; Carbohydrate-Binding Modules (CBM) in 3 proteins

GH73 (1): KSU10_10395 [WYE02889.1]
GH77 (1): KSU10_05855 (MalQ) [WYE02036.1]
GH191 (1): KSU10_03610 [WYE04236.1]
GT1 (1): KSU10_10160 [WYE02844.1]
GT2 (4): KSU10_07175 [WYE02285.1]; KSU10_10150 [WYE02842.1]; KSU10_04255 [WYE03938.1]; KSU10_08390 [WYE02511.1]
GT4 (2): KSU10_04245 [WYE03936.1]; KSU10_04220 [WYE03932.1]
GT4+CE4 (1): KSU10_08475 [WYE02526.1]
GT5 (1): KSU10_05830 [WYE02031.1]
GT9 (5): KSU10_08370 [WYE02507.1]; KSU10_04215 [WYE03931.1]; KSU10_08380 [WYE02509.1]; KSU10_06565 [WYE02168.1]; KSU10_08385 [WYE02510.1]
GT19 (1): KSU10_08130 (LpxB) [WYE02464.1]
GT28 (1): KSU10_02375 (MurG) [WYE03592.1]
GT30 (1): KSU10_10495 (TrmB) [WYE02909.1]
GT32 (1): KSU10_04265 [WYE03940.1]
GT35 (1): KSU10_05850 [WYE02035.1]
GT51 (2): KSU10_08220 (PbpC) [WYE02481.1]; KSU10_03720 [WYE03837.1]
GT104 (1): KSU10_07440 (EarP) [WYE02335.1]
GT119 (2): KSU10_06790 (RodA) [WYE02213.1]; KSU10_00010 [WYE03183.1]
GT121 (1): KSU10_04235 [WYE03935.1]
CE4 (2): KSU10_04250 [WYE03937.1]; KSU10_04260 [WYE03939.1]
CE9 (1): KSU10_04900 (NagA) [WYE04059.1]
CE11 (1): KSU10_08150 (LpxC) [WYE02468.1]
CBM48+GH13 (2): KSU10_05570 [WYE04174.1]; KSU10_05845 (GlgB) [WYE02034.1]
CBM50+CBM50 (1): KSU10_03500 [WYE03794.1]